Pathway: Phenylalanine, tyrosine and tryptophan biosynthesis - Candidatus Ruthia endofausta
KEGG pathway reo00400
Organism: Candidatus Ruthia endofausta (Prokaryotes > Bacteria > other Gammaproteobacteria > Ruthturnera)
Derived from the reference map by orthology, which does not show that the pathway is active here.
Class: Metabolism > Amino acid metabolism

Tryptophan biosynthesis, chorismate => tryptophan (module M00023, complete in this genome):
1. Chorismate => Anthranilate. Chorismate + Ammonia <=> Anthranilate + Pyruvate + H2O (R00985, EC 4.1.3.27). Catalysed by anthranilate synthase component I: HUE58_00060; anthranilate synthase component II: HUE58_04660. Alternatively: Chorismate + L-Glutamine <=> Anthranilate + Pyruvate + L-Glutamate (R00986, EC 4.1.3.27). Catalysed by anthranilate synthase component I: HUE58_00060; anthranilate synthase component II: HUE58_04660.
2. Anthranilate <=> N-(5-Phospho-D-ribosyl)anthranilate. N-(5-Phospho-D-ribosyl)anthranilate + Diphosphate <=> Anthranilate + 5-Phospho-alpha-D-ribose 1-diphosphate (R01073, EC 2.4.2.18). Catalysed by anthranilate phosphoribosyltransferase: trpD (HUE58_06385).
3. N-(5-Phospho-D-ribosyl)anthranilate <=> 1-(2-Carboxyphenylamino)-1-deoxy-D-ribulose 5-phosphate (R03509, EC 5.3.1.24). Catalysed by phosphoribosylanthranilate isomerase: HUE58_05360.
4. 1-(2-Carboxyphenylamino)-1-deoxy-D-ribulose 5-phosphate <=> Indoleglycerol phosphate. 1-(2-Carboxyphenylamino)-1-deoxy-D-ribulose 5-phosphate <=> Indoleglycerol phosphate + CO2 + H2O (R03508, EC 4.1.1.48). Catalysed by indole-3-glycerol phosphate synthase: trpC (HUE58_04135).
5. Indoleglycerol phosphate <=> L-Tryptophan. L-Serine + Indoleglycerol phosphate <=> L-Tryptophan + D-Glyceraldehyde 3-phosphate + H2O (R02722, EC 4.2.1.20). Catalysed by tryptophan synthase alpha chain: HUE58_05310; tryptophan synthase beta chain: trpB (HUE58_05350).

Shikimate pathway, phosphoenolpyruvate + erythrose-4P => chorismate (module M00022, partly present):
1. Phosphoenolpyruvate + D-Erythrose 4-phosphate => 2-Dehydro-3-deoxy-D-arabino-heptonate 7-phosphate. Phosphoenolpyruvate + D-Erythrose 4-phosphate + H2O <=> 2-Dehydro-3-deoxy-D-arabino-heptonate 7-phosphate + Orthophosphate (R01826, EC 2.5.1.54). Catalysed by 3-deoxy-7-phosphoheptulonate synthase: HUE58_00980.
2. 2-Dehydro-3-deoxy-D-arabino-heptonate 7-phosphate => 3-Dehydroquinate. 2-Dehydro-3-deoxy-D-arabino-heptonate 7-phosphate <=> 3-Dehydroquinate + Orthophosphate (R03083, EC 4.2.3.4). Catalysed by 3-dehydroquinate synthase: HUE58_01205.
3. 3-Dehydroquinate <=> 3-Dehydroshikimate. 3-Dehydroquinate <=> 3-Dehydroshikimate + H2O (R03084, EC 4.2.1.10). Catalysed by 3-dehydroquinate dehydratase II: aroQ (HUE58_05500).
4. 3-Dehydroshikimate <=> Shikimate. Shikimate + NADP+ <=> 3-Dehydroshikimate + NADPH + H+ (R02413, EC 1.1.1.25). Catalysed by shikimate dehydrogenase: aroE (HUE58_01755).
5. Shikimate => Shikimate 3-phosphate. ATP + Shikimate <=> ADP + Shikimate 3-phosphate (R02412, EC 2.7.1.71). Catalysed by shikimate kinase: HUE58_02755.
6. Shikimate 3-phosphate <=> 5-O-(1-Carboxyvinyl)-3-phosphoshikimate. Reaction R03460. No gene is listed for this step.
7. 5-O-(1-Carboxyvinyl)-3-phosphoshikimate => Chorismate. 5-O-(1-Carboxyvinyl)-3-phosphoshikimate <=> Chorismate + Orthophosphate (R01714, EC 4.2.3.5). Catalysed by chorismate synthase: aroC (HUE58_01710).

Further reactions:
  Chorismate <=> Prephenate (R01715, EC 5.4.99.5). Catalysed by chorismate mutase / prephenate dehydratase: pheA (HUE58_03040).
  Prephenate => Phenylpyruvate. Prephenate <=> Phenylpyruvate + H2O + CO2 (R01373, EC 4.2.1.51). Catalysed by chorismate mutase / prephenate dehydratase: pheA.
  Phenylpyruvate <=> L-Phenylalanine. L-Phenylalanine + 2-Oxoglutarate <=> Phenylpyruvate + L-Glutamate (R00694, EC 2.6.1.1, 2.6.1.9). Catalysed by aspartate aminotransferase: HUE58_01695; histidinol-phosphate aminotransferase: HUE58_03035, HUE58_04780.
  3-(4-Hydroxyphenyl)pyruvate <=> L-Tyrosine. L-Tyrosine + 2-Oxoglutarate <=> 3-(4-Hydroxyphenyl)pyruvate + L-Glutamate (R00734, EC 2.6.1.1, 2.6.1.9). Catalysed by aspartate aminotransferase: HUE58_01695; histidinol-phosphate aminotransferase: HUE58_03035, HUE58_04780.
  L-Arogenate => L-Phenylalanine. L-Arogenate <=> L-Phenylalanine + H2O + CO2 (R00691, EC 4.2.1.51). Catalysed by chorismate mutase / prephenate dehydratase: pheA.
  Indoleglycerol phosphate <=> Indole. Indoleglycerol phosphate <=> Indole + D-Glyceraldehyde 3-phosphate (R02340, EC 4.2.1.20). Catalysed by tryptophan synthase alpha chain: HUE58_05310; tryptophan synthase beta chain: trpB.
  Indole => L-Tryptophan. L-Serine + Indole <=> L-Tryptophan + H2O (R00674, EC 4.2.1.20). Catalysed by tryptophan synthase alpha chain: HUE58_05310; tryptophan synthase beta chain: trpB.

Modules complete in this genome:
  Tryptophan biosynthesis, chorismate => tryptophan (M00023)
